Organism: Triticum aestivum
Source: MapMan bin assignment (PLAZA 5.0)

Genes assigned to this bin (2):
- LOC123069537 (50S ribosomal protein L3-2, mitochondrial)
- LOC123078023 (50S ribosomal protein L3-2, mitochondrial)

MapMan bin: Protein biosynthesis > organelle machinery > mitochondrial ribosome > large ribosomal subunit proteome > component mtRPL3
Identifier: 17.7.1.1.4
Parent bin: Protein biosynthesis > organelle machinery > mitochondrial ribosome > large ribosomal subunit proteome
